One subsystem of Gut microbiome atlas model msp_0755c, a genome-scale metabolic model of unclassified Clostridiales 5 (metagenomic species pangenome msp_0755c): 8 reactions.
The model file names no subsystems; reactions are grouped by the subsystem or pathway that their identifiers have in BiGG, VMH, KEGG or MetaCyc, so a group may be only a fragment of its pathway.

- H+ + Oxalosuccinate -> CO2 + 2-Oxoglutarate in the cytosol. Oxalosuccinate:NADP+ oxidoreductase (decarboxylating) (EC 1.1.1.42), no gene assigned.
- CoA + 2-Oxoglutarate + 2 Oxidizedferredoxin -> CO2 + 2 H+ + Succinyl-CoA + 2 Reducedferredoxin in the cytosol. 2-oxoglutarate:ferredoxin oxidoreductase (decarboxylating) (EC 1.2.7.3), no gene assigned.
- H2O + Acetyl-CoA + Oxaloacetate -> CoA + H+ + Citrate in the cytosol. Citrate oxaloacetate-lyase ((pro-3S)-CH2COO- -> acetyl-CoA) (EC 2.3.3.1, 2.3.3.3, 4.1.3.7), no gene assigned.
- Citrate <-> H2O + cis-Aconitate in the cytosol. citrate hydro-lyase (EC 4.2.1.3, 4.2.1.4), no gene assigned.
- Isocitrate <-> H2O + cis-Aconitate in the cytosol. isocitrate hydro-lyase (EC 4.2.1.3), no gene assigned.
- L-Malate <-> H2O + Fumarate in the cytosol. (S)-Malate hydro-lyase (EC 4.2.1.2), no gene assigned.
- Succinate + Q <-> Fumarate + QH2 in the cytosol. Succinate:ubiquinone oxidoreductase (EC 1.3.5.1), no gene assigned.
- NADPH + H+ + Oxalosuccinate -> NADP + Isocitrate in the cytosol. Isocitrate:NADP+ oxidoreductase (decarboxylating) (EC 1.1.1.42), no gene assigned.

Subsystem: Citrate cycle (TCA cycle)